L-threonine biosynthesis in Nitrosopumilus ureiphilus

Class: Amino-acid biosynthesis. Proteins placed by automatic annotation (unreviewed entries).

Sub-pathway: L-threonine from L-aspartate
Step 1 of 5: aspartate kinase (EC 2.7.2.4). Genes: C5F50_12395 (A0A7D5R2V0)
  L-aspartate + ATP = 4-phospho-L-aspartate + ADP [RHEA:23776]
Step 4 of 5: homoserine kinase (EC 2.7.1.39). Genes: thrB (C5F50_00205, A0A7D5M5Z5)
  L-homoserine + ATP = O-phospho-L-homoserine + ADP + H(+) [RHEA:13985]
Step 5 of 5: threonine synthase (EC 4.2.3.1). Genes: C5F50_11345 (A0A7D5R845)
  O-phospho-L-homoserine + H2O = L-threonine + phosphate [RHEA:10840]

Not placed at a step:
Other members. Genes: asd (C5F50_11560, A0A7D5M5Y0), C5F50_05215 (A0A7D5R1F0)
